Gut microbiome atlas model msp_0550: Arginine and proline metabolism
Organism: unclassified Lachnospiraceae (metagenomic species pangenome msp_0550)
25 reactions.
The model file names no subsystems; reactions are grouped by the subsystem or pathway that their identifiers have in BiGG, VMH, KEGG or MetaCyc, so a group may be only a fragment of its pathway.

- H2O + NAD + L-Glutamate5-semialdehyde -> NADH + L-Glutamate + 2 H+ in the cytosol. L-Glutamate 5-semialdehyde:NAD+ oxidoreductase (EC 1.5.1.12), no gene assigned.
- ATP + L-Glutamate + H+ <-> ADP + L-Glutamyl 5-phosphate in the cytosol. ATP:L-glutamate 5-phosphotransferase (EC 2.7.2.11), no gene assigned.
- NADP + Phosphate + L-Glutamate5-semialdehyde <-> NADPH + L-Glutamyl 5-phosphate in the cytosol. L-Glutamate-5-semialdehyde:NADP+ 5-oxidoreductase (phosphorylationg) (EC 1.2.1.41), no gene assigned.
- Acetyl-CoA + L-Glutamate -> CoA + H+ + N-Acetyl-L-glutamate in the cytosol. Acetyl-CoA:L-glutamate N-acetyltransferase (EC 2.3.1.1), no gene assigned.
- L-Glutamate + N-Acetylornithine <-> Ornithine + N-Acetyl-L-glutamate in the cytosol. N2-Acetyl-L-ornithine:L-glutamate N-acetyltransferase (EC 2.3.1.35), no gene assigned.
- Ornithine -> NH3 + H+ + L-Proline in the cytosol. L-Ornithine ammonia-lyase(cyclizing) (EC 4.3.1.12), no gene assigned.
- NAD + L-Proline <-> NADH + H+ + 1-Pyrroline-5-carboxylate in the cytosol. L-Proline:NAD+ 5-oxidoreductase (EC 1.5.1.2), no gene assigned.
- NADP + L-Proline <-> NADPH + H+ + 1-Pyrroline-5-carboxylate in the cytosol. L-Proline:NADP+ 5-oxidoreductase (EC 1.5.1.2), no gene assigned.
- Ornithine + Carbamoylphosphate -> Phosphate + 2 H+ + Citrulline in the cytosol. Carbamoyl-phosphate:L-ornithine carbamoyltransferase (EC 2.1.3.3), no gene assigned.
- 3 NADPH + 4 O2 + 2 L-Arginine + 3 H+ <-> 4 H2O + 3 NADP + 2 Citrulline + 2 NO in the cytosol. L-Arginine,NADPH:oxygen oxidoreductase (nitric-oxide-forming) (EC 1.14.13.39), no gene assigned.
- ATP + H+ + N-Acetyl-L-glutamate <-> ADP + n-acetylglutamyl-phosphate in the cytosol. ATP:N-acetyl-L-glutamate 5-phosphotransferase (EC 2.7.2.8), no gene assigned.
- NADP + Phosphate + 2-Acetamido-5-oxopentanoate <-> NADPH + n-acetylglutamyl-phosphate in the cytosol. N-Acetyl-L-glutamate-5-semialdehyde:NADP+ 5-oxidoreductase (EC 1.2.1.38), no gene assigned.
- 2-Oxoglutarate + N-Acetylornithine <-> L-Glutamate + 2-Acetamido-5-oxopentanoate in the cytosol. N2-Acetyl-L-ornithine:2-oxoglutarate aminotransferase (EC 2.6.1.11), no gene assigned.
- L-Arginine + H+ -> CO2 + Agmatine in the cytosol. L-Arginine carboxy-lyase (EC 4.1.1.19), no gene assigned.
- H2O + Agmatine -> NH3 + N-Carbamoylputrescine in the cytosol. Agmatine iminohydrolase (EC 3.5.3.12), no gene assigned.
- H2O + 2 H+ + N-Carbamoylputrescine -> CO2 + NH3 + Putrescine in the cytosol. N-Carbamoylputrescine amidohydrolase (EC 3.5.1.53), no gene assigned.
- H2O + Creatinine -> Creatine in the cytosol. Creatinine amidohydrolase (EC 3.5.2.10), no gene assigned.
- NH3 + 2,5-Dioxopentanoate -> H2O + H+ + 1-Pyrroline-4-hydroxy-2-carboxylate in the cytosol. 1-Pyrroline-4-hydroxy-2-carboxylate aminohydrolase (decyclizing) (EC 3.5.4.22), no gene assigned.
- NAD + trans-4-Hydroxy-L-proline <-> NADH + H+ + 3-Hydroxy-L-1-pyrroline-5-carboxylate in the cytosol. trans-4-Hydroxy-L-proline:NAD+ 5-oxidoreductase (EC 1.5.1.2, 1.5.1.12), no gene assigned.
- NADP + trans-4-Hydroxy-L-proline <-> NADPH + H+ + 3-Hydroxy-L-1-pyrroline-5-carboxylate in the cytosol. trans-4-Hydroxy-L-proline:NADP+ 5-oxidoreductase (EC 1.5.1.2, 1.5.1.12), no gene assigned.
- H2O + NAD + L-4-Hydroxyglutamatesemialdehyde -> NADH + 2 H+ + 4-Hydroxy-L-glutamate in the cytosol. L-erythro-4-Hydroxyglutamate:NAD+ oxidoreductase (EC 1.5.1.12, 1.5.99.8), no gene assigned.
- NADH + H+ + 4-Hydroxy-L-glutamate -> 2 H2O + NAD + 3-Hydroxy-L-1-pyrroline-5-carboxylate in the cytosol. L-1-Pyrroline-3-hydroxy-5-carboxylate:NAD+ oxidoreductase (EC 1.5.1.12), no gene assigned.
- NADPH + H+ + 4-Hydroxy-L-glutamate -> 2 H2O + NADP + 3-Hydroxy-L-1-pyrroline-5-carboxylate in the cytosol. L-1-Pyrroline-3-hydroxy-5-carboxylate:NADP+ oxidoreductase (EC 1.5.1.12), no gene assigned.
- D-Aspartate + 4-Hydroxy-2-oxoglutarate <-> Oxaloacetate + 4-Hydroxy-L-glutamate in the cytosol. D-Aspartate:2-oxoglutarate aminotransferase (EC 2.6.1.21), no gene assigned.
- H2O + O2 + gamma-L-Glutamylputrescine -> NH3 + H2O2 + gamma-glutamyl-gamma-butyraldehyde in the cytosol. rxn05124 (EC 1.4.3.-), no gene assigned.